2666183.42 (emmamglass/ProbioticsAndWomensHealth): Phenylpropanoid biosynthesis
Organism: Pseudomonas juntendi
3 reactions and 3 genes.
The model file names no subsystems; reactions are grouped by the subsystem or pathway that their identifiers have in BiGG, VMH, KEGG or MetaCyc, so a group may be only a fragment of its pathway.
Gene identifiers with a prefix, such as ppu:PP_0548, appear to be sequence matches in KEGG and can belong to other species.

1. phenylacrylic acid decarboxylase (rxn02118_c), EC 4.1.1.-
   4-Coumarate + H+ → 4-Vinylphenol + CO2  (cytosol)
   Genes: ppu:PP_0548

2. rxn02415 (rxn02415_c), EC 4.1.1.-
   Caffeate + H+ → 3,4-Dihydroxystyrene + CO2  (cytosol)
   Genes: ppu:PP_0548

3. Beta-D-Glucosyl-2-Coumarinate Glucohydrolase (rxn33569_c), EC 3.2.1.21
   beta-D-Glucosyl-2-coumarinate + H2O ⇌ 2-Coumarinate + beta-D-Glucose  (cytosol)
   Genes: ppg:PputGB1_4408 or noa:BKM31_32915

Genes: ppu:PP_0548, ppg:PputGB1_4408, noa:BKM31_32915